Cysteine biosynthesis in Lentisphaera profundi SAORIC-696

Genome GCF_028728065.1 (Other_Bacteria); 7 of 8 orthologous groups present.

- CysN, Sulfate adenylyltransferase large subunit (COG2895; EC 2.7.7.4): PQO03_RS19275 (WP_274152685.1, 476 aa), PQO03_RS20440 (WP_274153013.1, 622 aa)
  sulfate + ATP + H(+) = adenosine 5'-phosphosulfate + diphosphate
- CysC, Adenylylsulfate kinase (COG0529; EC 2.7.1.25): PQO03_RS20440 (WP_274153013.1, 622 aa)
  adenosine 5'-phosphosulfate + ATP = 3'-phosphoadenylyl sulfate + ADP + H(+)
- CysH, Phosphoadenylyl sulfate (PAPS) reductase (COG0175; EC 1.8.4.8): PQO03_RS04710 (WP_274151520.1, 211 aa), PQO03_RS19280 (WP_274152686.1, 304 aa), PQO03_RS20435 (WP_274153012.1, 296 aa)
  [thioredoxin]-disulfide + sulfite + adenosine 3',5'-bisphosphate + 2 H(+) = [thioredoxin]-dithiol + 3'-phosphoadenylyl sulfate
- CysJ, Sulfite reductase alpha subunit (flavoprotein) (COG0369; EC 1.8.1.2): PQO03_RS16735 (WP_274151885.1, 2480 aa)
  hydrogen sulfide + 3 NADP(+) + 3 H2O = sulfite + 3 NADPH + 4 H(+)
- CysI, Sulfite reductase beta subunit (hemoprotein) (COG0155; EC 1.8.1.2): PQO03_RS10300 (WP_274150139.1, 791 aa)
  hydrogen sulfide + 3 NADP(+) + 3 H2O = sulfite + 3 NADPH + 4 H(+)
- CysE, Serine acetyltransferase (COG1045; EC 2.3.1.30): PQO03_RS14690 (WP_274153944.1, 257 aa), PQO03_RS15020 (WP_274154004.1, 213 aa), PQO03_RS15075 (WP_274154016.1, 189 aa)
  L-serine + acetyl-CoA = O-acetyl-L-serine + CoA
- CysK, Cysteine synthase (COG0031; EC 2.5.1.47): PQO03_RS01735 (WP_274150751.1, 290 aa), PQO03_RS20230 (WP_274152956.1, 308 aa)
  O-acetyl-L-serine + hydrogen sulfide = L-cysteine + acetate
Not found in this genome: MET3 (COG2046)
